A KEGG organism pathway
Organism: Blautia argi (Prokaryotes > Bacteria > Clostridia > Blautia)
The steps and any description are KEGG's general ones. This genome's genes are matched to them by orthology.

## Genes
- DQQ01_13570: glucosylceramidase [K01201; EC 3.2.1.45]
- DQQ01_13005: beta-glucuronidase [K01195; EC 3.2.1.31]
- DQQ01_01980: beta-N-acetylhexosaminidase [K12373; EC 3.2.1.52]
- DQQ01_03385: glycoside hydrolase family 2 protein [K01192; EC 3.2.1.25]
- DQQ01_14905: glycoside hydrolase family 2 protein [K01192; EC 3.2.1.25]
- DQQ01_01755: N(4)-(beta-N-acetylglucosaminyl)-L-asparaginase [K01444; EC 3.5.1.26]

This pathway is Lysosome - Blautia argi.
KEGG pathway blau04142
Class: Cellular Processes > Transport and catabolism

Lysosomes are membrane-delimited organelles in animal cells serving as the cell's main digestive compartment to which all sorts of macromolecules are delivered for degradation. They contain more than 40 hydrolases in an acidic environment (pH of about 5). After synthesis in the ER, lysosomal enzymes are decorated with mannose-6-phosphate residues, which are recognized by mannose-6-phosphate receptors in the trans-Golgi network. They are packaged into clathrin-coated vesicles and are transported to late endosomes. Substances for digestion are acquired by the lysosomes via a series of processes including endocytosis, phagocytosis, and autophagy.
